# DNA damage response > homologous recombination repair (HR) > BRCC DNA-damage response complex > component RAD51

Organism: Triticum dicoccoides
Source: MapMan bin assignment (PLAZA 5.0)

Genes assigned to this bin (2):
- TRIDC7BG046360
- TRIDC7AG053670

Identifier: 14.3.2.4
Parent bin: DNA damage response > homologous recombination repair (HR) > BRCC DNA-damage response complex
